Organism: Salvia bowleyana
Source: MapMan bin assignment (PLAZA 5.0)

Regulatory factor (2):
SalBow1G7252, SalBow5G1728

MapMan bin: Chromatin organisation > chromatin structure > structure modulation
Identifier: 12.1.4
Parent bin: Chromatin organisation > chromatin structure
Child terms with annotated genes: Chromatin organisation > chromatin structure > structure modulation > regulatory factor (DEK) (2)
